Organism: Saitozyma podzolica. Proteins placed by automatic annotation (unreviewed entries).

Sub-pathway: L-threonine from L-aspartate
Step 3 of 5: homoserine dehydrogenase (EC 1.1.1.3). Genes: EHS25_008770 (A0A427YMP3)
  L-homoserine + NADP(+) = L-aspartate 4-semialdehyde + NADPH + H(+) [RHEA:15761]
Step 4 of 5: homoserine kinase (EC 2.7.1.39). Genes: EHS25_009893 (A0A427YI12)
  L-homoserine + ATP = O-phospho-L-homoserine + ADP + H(+) [RHEA:13985]
Step 5 of 5: threonine synthase (EC 4.2.3.1). Genes: THR4 (EHS25_009449, A0A427YJA1)
  O-phospho-L-homoserine + H2O = L-threonine + phosphate [RHEA:10840]

Pathway: L-threonine biosynthesis (amino-acid biosynthesis) in Saitozyma podzolica.
